5-phospho-alpha-D-ribose 1-diphosphate biosynthesis in Malikia granosa

Class: Metabolic intermediate biosynthesis. Proteins placed by automatic annotation (unreviewed entries).

Sub-pathway: 5-phospho-alpha-D-ribose 1-diphosphate from D-ribose 5-phosphate (route I)
Step 1 of 1: ribose-phosphate diphosphokinase (EC 2.7.6.1). Genes: prs (C6P64_12660, A0A2S9K2T1)
  D-ribose 5-phosphate + ATP = 5-phospho-alpha-D-ribose 1-diphosphate + AMP + H(+) [RHEA:15609]
